Organism: Thiorhodococcus drewsii AZ1. Proteins placed by automatic annotation (unreviewed entries).

Sub-pathway: precorrin-2 from uroporphyrinogen III
Step 1 of 1: uroporphyrinogen-III C-methyltransferase (EC 2.1.1.107); precorrin-2 dehydrogenase (EC 1.3.1.76); sirohydrochlorin ferrochelatase (EC 4.99.1.4). Genes: cysG (ThidrDRAFT_0820, G2DXU3)
  uroporphyrinogen III + 2 S-adenosyl-L-methionine = precorrin-2 + 2 S-adenosyl-L-homocysteine + H(+) [RHEA:32459]
  precorrin-2 + NAD(+) = sirohydrochlorin + NADH + 2 H(+) [RHEA:15613]
  siroheme + 2 H(+) = sirohydrochlorin + Fe(2+) [RHEA:24360]

Pathway: siroheme biosynthesis (porphyrin-containing compound metabolism) in Thiorhodococcus drewsii AZ1.
